Organism: Sphingomonas cavernae. Proteins placed by automatic annotation (unreviewed entries).

Sub-pathway: dUMP from dCTP (dUTP route)
Step 1 of 2: dCTP deaminase (EC 3.5.4.13). Genes: dcd (D3876_12460, A0A418WLS5)
  dCTP + H2O + H(+) = dUTP + NH4(+) [RHEA:22680]
Step 2 of 2: dUTP diphosphatase (EC 3.6.1.23). Genes: dut (D3876_12135, A0A418WLK1)
  dUTP + H2O = dUMP + diphosphate + H(+) [RHEA:10248]

Pathway: dUMP biosynthesis (pyrimidine metabolism) in Sphingomonas cavernae.
